Organism: Tripterygium wilfordii
Source: MapMan bin assignment (PLAZA 5.0)

Component alpha (3):
TWI63G0515, TWI15G0844, TWI31G1036

Component beta (3):
TWI15G0382 TWI81G0966 TWI60G0348

MapMan bin: RNA biosynthesis > RNA polymerase II-dependent transcription > transcription initiation > TATA box-binding protein (TBP) regulation > NC2 regulator heterodimer
Identifier: 15.3.3.6.1
Parent bin: RNA biosynthesis > RNA polymerase II-dependent transcription > transcription initiation > TATA box-binding protein (TBP) regulation
Child terms with annotated genes: RNA biosynthesis > RNA polymerase II-dependent transcription > transcription initiation > TATA box-binding protein (TBP) regulation > NC2 regulator heterodimer > component alpha (3); RNA biosynthesis > RNA polymerase II-dependent transcription > transcription initiation > TATA box-binding protein (TBP) regulation > NC2 regulator heterodimer > component beta (3)
